Organism: Yimella cx-51, genome GCF_017654605.1 (Actinomycetota); 5 of 8 orthologous groups of one pathway present.

- dxs, Deoxyxylulose-5-phosphate synthase (COG1154; EC 2.2.1.7): J5M86_RS08580 (WP_188061031.1, 622 aa)
- pdxK, Pyridoxal/pyridoxine/pyridoxamine kinase (COG2240; EC 2.7.1.35): J5M86_RS14720 (WP_188061295.1, 282 aa)
- pdxH, Pyridoxine/pyridoxamine 5'-phosphate oxidase (COG0259; EC 1.4.3.5): J5M86_RS02890 (WP_188059601.1, 226 aa)
- SNZ1, Pyridoxal 5'-phosphate synthase subunit PdxS (COG0214; EC 4.3.3.6): J5M86_RS08175 (WP_188061094.1, 296 aa)
- SNZ2, Pyridoxal 5'-phosphate synthase subunit PdxT (glutamine amidotransferase) (COG0311; EC 4.3.3.6): J5M86_RS08165 (WP_188061095.1, 205 aa)
Not found in this genome: PdxB (COG1052), pdxA (COG1995), pdxJ (COG0854)

Pathway or system: Pyridoxal phosphate biosynthesis.
